Organism: Pacificimonas flava. Proteins placed by automatic annotation (unreviewed entries).

Sub-pathway: (S)-dihydroorotate from bicarbonate
Step 1 of 3: carbamoyl-phosphate synthase (glutamine-hydrolyzing) (EC 6.3.5.5); glutaminase (EC 3.5.1.2). Genes: carA (C725_1963, M2TLK2), carA (B5C34_10585, A0A219B6R4)
  hydrogencarbonate + L-glutamine + 2 ATP + H2O = carbamoyl phosphate + L-glutamate + 2 ADP + phosphate + 2 H(+) [RHEA:18633]
  L-glutamine + H2O = L-glutamate + NH4(+) [RHEA:15889]
Step 1 of 3: carbamoyl-phosphate synthase (glutamine-hydrolyzing) (EC 6.3.5.5); carbamoyl-phosphate synthase (ammonia) (EC 6.3.4.16). Genes: carB (C725_1962, M2SB10), carB (B5C34_10595, A0A219B6Y0)
  hydrogencarbonate + L-glutamine + 2 ATP + H2O = carbamoyl phosphate + L-glutamate + 2 ADP + phosphate + 2 H(+) [RHEA:18633]
  hydrogencarbonate + NH4(+) + 2 ATP = carbamoyl phosphate + 2 ADP + phosphate + 2 H(+) [RHEA:18029]
Step 2 of 3: aspartate carbamoyltransferase (EC 2.1.3.2). Genes: pyrB (C725_1733, M2SCN3), pyrB (B5C34_09390, A0A219B5U8)
  carbamoyl phosphate + L-aspartate = N-carbamoyl-L-aspartate + phosphate + H(+) [RHEA:20013]
Step 3 of 3: dihydroorotase (EC 3.5.2.3). Genes: pyrC (C725_1651, M2U4Y7), pyrC (B5C34_14985, A0A219B0C0)
  (S)-dihydroorotate + H2O = N-carbamoyl-L-aspartate + H(+) [RHEA:24296]

Sub-pathway: orotate from (S)-dihydroorotate (quinone route)
Step 1 of 1: dihydroorotate dehydrogenase (quinone) (EC 1.3.5.2). Genes: pyrD (C725_1459, M2U6D1), pyrD (B5C34_03405, A0A219B476)
  (S)-dihydroorotate + a quinone = orotate + a quinol [RHEA:30187]

Sub-pathway: UMP from orotate
Step 1 of 2: orotate phosphoribosyltransferase (EC 2.4.2.10). Genes: pyrE (C725_1577, M2T8Z1), pyrE (B5C34_00110, A0A219B2H6)
  orotidine 5'-phosphate + diphosphate = orotate + 5-phospho-alpha-D-ribose 1-diphosphate [RHEA:10380]
Step 2 of 2: orotidine-5'-phosphate decarboxylase (EC 4.1.1.23). Genes: pyrF (C725_1912, M2U4D5), pyrF (B5C34_00645, A0A219B1M7)
  orotidine 5'-phosphate + H(+) = UMP + CO2 [RHEA:11596]

Pathway: UMP biosynthesis via de novo pathway (pyrimidine metabolism) in Pacificimonas flava.
